# Glycosaminoglycan degradation - Cheilinus undulatus (humphead wrasse)
KEGG pathway cud00531
Organism: Cheilinus undulatus (humphead wrasse) (Eukaryotes > Animals > Fishes > other Teleostei)
Projected from a reference pathway through KEGG orthologs, so not all of it need apply to this organism.
Class: Metabolism > Glycan biosynthesis and metabolism

Heparan sulfate degradation (module M00078, complete in this genome)
(1) Heparan sulfate <=> (GlcA)2 (GlcN)1 (GlcNAc)1 (LIdoA)1 (S)4. Heparan sulfate + H2O <=> Heparan sulfate + G13034 (R07811, EC 3.2.1.166, 3.2.1.-). Catalysed by heparanase: hpse (121524728); heparanase 2: hpse2 (121511091).
(2) (GlcA)2 (GlcN)1 (GlcNAc)1 (LIdoA)1 (S)4 => (GlcA)2 (GlcN)1 (GlcNAc)1 (LIdoA)1 (S)3. G13034 + H2O <=> G13035 + Sulfate (R07812, EC 3.1.6.13). Catalysed by iduronate 2-sulfatase: ids (121516852).
(3) (GlcA)2 (GlcN)1 (GlcNAc)1 (LIdoA)1 (S)3 => (GlcA)2 (GlcN)1 (GlcNAc)1 (S)3. G13035 + H2O <=> G13036 + L-Iduronic acid (R07813, EC 3.2.1.76). Catalysed by L-iduronidase: idua (121509474).
(4) (GlcA)2 (GlcN)1 (GlcNAc)1 (S)3 => (GlcA)2 (GlcN)1 (GlcNAc)1 (S)2. G13036 + H2O <=> G13037 + Sulfate (R07814, EC 3.10.1.1). Catalysed by N-sulfoglucosamine sulfohydrolase: sgsh (121508336).
(5) (GlcA)2 (GlcN)1 (GlcNAc)1 (S)2 => (GlcA)2 (GlcNAc)2 (S)2. Acetyl-CoA + G13037 <=> CoA + G13038 (R07815, EC 2.3.1.78). Catalysed by heparan-alpha-glucosaminide N-acetyltransferase: si:dkey-192p21.6 (121511339), hgsnat (121507987).
(6) (GlcA)2 (GlcNAc)2 (S)2 => (GlcA)2 (GlcNAc)1 (S)2. G13038 + H2O <=> G13039 + N-Acetyl-D-glucosamine (R07816, EC 3.2.1.50). Catalysed by alpha-N-acetylglucosaminidase: naglu (121528901).
(7) (GlcA)2 (GlcNAc)1 (S)2 => (GlcA)2 (GlcNAc)1 (S)1. Reaction R07817. No gene is listed for this step.
(8) (GlcA)2 (GlcNAc)1 (S)1 => (GlcA)1 (GlcNAc)1 (S)1. G13040 + H2O <=> G09660 + D-Glucuronate (R07818, EC 3.2.1.31). Catalysed by beta-glucuronidase: gusb (121519324).
(9) (GlcA)1 (GlcNAc)1 (S)1 => (GlcA)1 (GlcNAc)1. G09660 + H2O <=> G02632 + Sulfate (R07819, EC 3.1.6.14). Catalysed by N-acetylglucosamine-6-sulfatase: gnsa (121505214), gnsb (121524998).

Keratan sulfate degradation (module M00079, complete in this genome)
(1) Keratan sulfate => (Gal)2 (GlcNAc)2 (S)3. Reaction R07805. No gene is listed for this step.
(2) (Gal)2 (GlcNAc)2 (S)3 => (Gal)2 (GlcNAc)2 (S)2. G01945 + H2O <=> G01977 + Sulfate (R07806, EC 3.1.6.4). Catalysed by N-acetylgalactosamine-6-sulfatase: galns (121507649).
(3) (Gal)2 (GlcNAc)2 (S)2 => (Gal)1 (GlcNAc)2 (S)2. G01977 + H2O <=> G13073 + D-Galactose (R07807, EC 3.2.1.23). Catalysed by beta-galactosidase: glb1 (121508270).
(4) (Gal)1 (GlcNAc)2 (S)2 => (Gal)1 (GlcNAc)2 (S)1. G13073 + H2O <=> G13074 + Sulfate (R07808, EC 3.1.6.14). Catalysed by N-acetylglucosamine-6-sulfatase: gnsa, gnsb.
(5) (Gal)1 (GlcNAc)2 (S)1 => (Gal)1 (GlcNAc)1 (S)1. G13074 + H2O <=> G01391 + N-Acetyl-D-glucosamine (R07809, EC 3.2.1.52). Catalysed by hexosaminidase: hexb (121524881), hexa (121515654).
* Alternative to steps 4-5: (Gal)1 (GlcNAc)2 (S)2 => (Gal)1 (GlcNAc)1 (S)1. G13073 + H2O <=> G01391 + N-Acetyl-D-glucosamine 6-sulfate (R07810, EC 3.2.1.52). Catalysed by hexosaminidase: hexb, hexa.

Dermatan sulfate degradation (module M00076, complete in this genome)
(1) Dermatan sulfate => (GalNAc)2 (GlcA)1 (LIdoA)1 (S)3. Reaction R07820. No gene is listed for this step.
(2) (GalNAc)2 (GlcA)1 (LIdoA)1 (S)3 => (GalNAc)2 (GlcA)1 (LIdoA)1 (S)2. G13041 + H2O <=> G13042 + Sulfate (R07821, EC 3.1.6.13). Catalysed by iduronate 2-sulfatase: ids.
(3) (GalNAc)2 (GlcA)1 (LIdoA)1 (S)2 => (GalNAc)2 (GlcA)1 (S)2. G13042 + H2O <=> G12336 + L-Iduronic acid (R07822, EC 3.2.1.76). Catalysed by L-iduronidase: idua.
(4) (GalNAc)2 (GlcA)1 (S)2 => (GalNAc)2 (GlcA)1 (S)1. G12336 + H2O <=> G13043 + Sulfate (R07823, EC 3.1.6.12). Catalysed by arylsulfatase B: arsb (121524630).
(5) (GalNAc)2 (GlcA)1 (S)1 => DWA-2. G13043 + H2O <=> DWA-2 + N-Acetylgalactosamine (R07824, EC 3.2.1.35). Catalysed by hyaluronoglucosaminidase: 121511380, 121505799, abhd14a (121506821), hyal2a (121507060), hyal1 (121507236), hyal4 (121514550), 121514809, 121515413, hyal6 (121515684), hyal3 (121517137), si:dkey-72l14.3 (121517852).

Further reactions
* (GalNAc)2 (GlcA)1 (S)2 => DWA-2. G12336 + H2O <=> DWA-2 + N-Acetylgalactosamine 4-sulfate (R07825, EC 3.2.1.35). Catalysed by hyaluronoglucosaminidase: 121511380, 121505799, abhd14a, hyal2a, hyal1, hyal4, 121514809, 121515413, hyal6, hyal3, si:dkey-72l14.3.
* Hyaluronic acid => (GlcA)2 (GlcNAc)2. Hyaluronic acid + H2O <=> Hyaluronic acid + G00526 (R10905, EC 3.2.1.35). Catalysed by hyaluronoglucosaminidase: 121511380, 121505799, abhd14a, hyal2a, hyal1, hyal4, 121514809, 121515413, hyal6, hyal3, si:dkey-72l14.3.
* (GlcA)2 (GlcNAc)2 => (GlcA)1 (GlcNAc)2. G00526 + H2O <=> G00711 + D-Glucuronate (R10830, EC 3.2.1.31). Catalysed by beta-glucuronidase: gusb.

Compounds on the reference map, across all species
Dermatan sulfate; Keratan sulfate; Chondroitin 4-sulfate; Heparan sulfate; (GlcA)2 (GlcNAc)2; (GlcA)1 (GlcNAc)2; DWA-2; (Gal)1 (GlcNAc)1 (S)1; (Gal)2 (GlcNAc)2 (S)3; (Gal)2 (GlcNAc)2 (S)2; (GlcA)1 (GlcNAc)1; (GlcA)1 (GlcNAc)1 (S)1; (GlcA)1 (GlcNAc)1; Hyaluronic acid; (GalNAc)2 (GlcA)1 (S)2; (GlcA)2 (GlcN)1 (GlcNAc)1 (LIdoA)1 (S)4; (GlcA)2 (GlcN)1 (GlcNAc)1 (LIdoA)1 (S)3; (GlcA)2 (GlcN)1 (GlcNAc)1 (S)3; (GlcA)2 (GlcN)1 (GlcNAc)1 (S)2; (GlcA)2 (GlcNAc)2 (S)2; (GlcA)2 (GlcNAc)1 (S)2; (GlcA)2 (GlcNAc)1 (S)1; (GalNAc)2 (GlcA)1 (LIdoA)1 (S)3; (GalNAc)2 (GlcA)1 (LIdoA)1 (S)2; (GalNAc)2 (GlcA)1 (S)1; (Gal)1 (GlcNAc)2 (S)2; (Gal)1 (GlcNAc)2 (S)1

Modules complete in this genome
* Dermatan sulfate degradation (M00076)
* Chondroitin sulfate degradation (M00077)
* Heparan sulfate degradation (M00078)
* Keratan sulfate degradation (M00079)

Related pathways
* Glycosaminoglycan biosynthesis - chondroitin sulfate / dermatan sulfate; Glycosaminoglycan biosynthesis - keratan sulfate; Glycosaminoglycan biosynthesis - heparan sulfate / heparin
